Fructose and mannose metabolism - Brevundimonas fontaquae
KEGG pathway bfq00051
Organism: Brevundimonas fontaquae (Prokaryotes > Bacteria > Alphaproteobacteria > Brevundimonas)
Projected from a reference pathway through KEGG orthologs, so not all of it need apply to this organism.
Only part of this genome's gene assignments is listed here.
Class: Metabolism > Carbohydrate metabolism

[Reactions]
  D-Mannose 6-phosphate <=> D-Mannose 1-phosphate (R01818, EC 5.4.2.8). Catalysed by phosphomannomutase / phosphoglucomutase: JX001_02400.
  GDP-mannose => GDP-4-dehydro-6-deoxy-D-mannose. GDP-mannose <=> GDP-4-dehydro-6-deoxy-D-mannose + H2O (R00888, EC 4.2.1.47). Catalysed by GDPmannose 4,6-dehydratase: gmd (JX001_02510).
  D-Fructose 1,6-bisphosphate => D-Fructose 6-phosphate. D-Fructose 1,6-bisphosphate + H2O <=> D-Fructose 6-phosphate + Orthophosphate (R00762, EC 3.1.3.11). Catalysed by fructose-1,6-bisphosphatase I: JX001_13770.
  L-Rhamnonate => 2-Dehydro-3-deoxy-L-rhamnonate. L-Rhamnonate <=> 2-Dehydro-3-deoxy-L-rhamnonate + H2O (R03774, EC 4.2.1.90). Catalysed by L-rhamnonate dehydratase: rhmD (JX001_09270).

[Modules complete in this genome]
  GDP-D-Rha biosynthesis, GDP-Man => GDP-D-Rha (M01018)
